L-homocysteine biosynthesis in Merismopedia glauca CCAP 1448/3

Class: Amino-acid biosynthesis. Proteins placed by automatic annotation (unreviewed entries).

Sub-pathway: L-homocysteine from S-adenosyl-L-homocysteine
Step 1 of 1: adenosylhomocysteinase (EC 3.13.2.1). Genes: ahcY (C7B64_12655, A0A2T1C2V3)
  S-adenosyl-L-homocysteine + H2O = L-homocysteine + adenosine [RHEA:21708]
